(R)-pantothenate biosynthesis in Gigaspora rosea

Class: Cofactor biosynthesis. Proteins placed by automatic annotation (unreviewed entries).

Sub-pathway: (R)-pantoate from 3-methyl-2-oxobutanoate
Step 1 of 2: 3-methyl-2-oxobutanoate hydroxymethyltransferase (EC 2.1.2.11). Genes: C2G38_2014793 (A0A397VGC8)
  (6R)-5,10-methylene-5,6,7,8-tetrahydrofolate + 3-methyl-2-oxobutanoate + H2O = 2-dehydropantoate + (6S)-5,6,7,8-tetrahydrofolate [RHEA:11824]
